Organism: marine gamma proteobacterium HTCC2143. Proteins placed by automatic annotation (unreviewed entries).

Member: 3-deoxy-8-phosphooctulonate synthase (EC 2.5.1.55). Genes: kdsA (GP2143_03089, A0YEN9)
  D-arabinose 5-phosphate + phosphoenolpyruvate + H2O = 3-deoxy-alpha-D-manno-2-octulosonate-8-phosphate + phosphate [RHEA:14053]
Member: Kdo2-lipid IVA acyltransferase (EC 2.3.1.241). Genes: lpxL (GP2143_15966, A0Y9G3)
  an alpha-Kdo-(2->4)-alpha-Kdo-(2->6)-lipid IVA + a fatty acyl-[ACP] = an alpha-Kdo-(2->4)-alpha-Kdo-(2->6)-(acyl)-lipid IVA + holo-[ACP] [RHEA:69396]

Pathway: lipopolysaccharide biosynthesis (bacterial outer membrane biogenesis) in marine gamma proteobacterium HTCC2143.
